MapMan bin: RNA processing > RNA modification > tRNA methylation > TRM7-TRM732/TRM734 tRNA cytidine/guanosine-methyltransferase complex > component TRM7
Species: Lotus japonicus
Database: MapMan bin assignment (PLAZA 5.0)
Identifier: 16.5.7.2.1
Parent bin: RNA processing > RNA modification > tRNA methylation > TRM7-TRM732/TRM734 tRNA cytidine/guanosine-methyltransferase complex

Genes assigned to this bin (1):
- Lj6g0003369
